RNA processing > pre-mRNA splicing > U2-type-intron-specific major spliceosome > U2 small nuclear ribonucleoprotein particle (snRNP) > pre-mRNA splicing factor (PHF5)
Brassica oleracea, MapMan bin assignment (PLAZA 5.0)

Identifier: 16.2.1.2.5
Parent bin: RNA processing > pre-mRNA splicing > U2-type-intron-specific major spliceosome > U2 small nuclear ribonucleoprotein particle (snRNP)

Genes assigned to this bin (3):
- BolC3t14345H
- BolC4t27403H
- BolC5t29296H
